Glycine biosynthesis in Leuconostoc carnosum JB16

Class: Amino-acid biosynthesis. Proteins placed by automatic annotation (unreviewed entries).

Sub-pathway: glycine from L-serine
Step 1 of 1: glycine hydroxymethyltransferase (EC 2.1.2.1). Genes: glyA (C270_04455, K0DE39)
  (6R)-5,10-methylene-5,6,7,8-tetrahydrofolate + glycine + H2O = (6S)-5,6,7,8-tetrahydrofolate + L-serine [RHEA:15481]
